# Valine, leucine and isoleucine biosynthesis - Chryseobacterium salivictor
KEGG pathway csal00290
Organism: Chryseobacterium salivictor (Prokaryotes > Bacteria > Bacteroidota > Chryseobacterium)
The steps and any description are KEGG's general ones. This genome's genes are matched to them by orthology.
Only part of this genome's gene assignments is listed here.
Class: Metabolism > Amino acid metabolism

[Reactions]
  3-Methyl-2-oxobutanoic acid => L-Valine. L-Valine + 2-Oxoglutarate <=> 3-Methyl-2-oxobutanoic acid + L-Glutamate (R01214, EC 2.6.1.42). Catalysed by branched-chain amino acid aminotransferase: ilvE (NBC122_02468).
  (S)-3-Methyl-2-oxopentanoic acid => L-Isoleucine. L-Isoleucine + 2-Oxoglutarate <=> (S)-3-Methyl-2-oxopentanoic acid + L-Glutamate (R02199, EC 2.6.1.42). Catalysed by branched-chain amino acid aminotransferase: ilvE.
  L-Leucine <=> 4-Methyl-2-oxopentanoate. L-Leucine + 2-Oxoglutarate <=> 4-Methyl-2-oxopentanoate + L-Glutamate (R01090, EC 2.6.1.42). Catalysed by branched-chain amino acid aminotransferase: ilvE.
